Organism: Brachypodium distachyon
Source: MapMan bin assignment (PLAZA 5.0)

Component CSN1 (2):
- LOC100837801 (COP9 signalosome complex subunit 1)
- LOC100824022 (COP9 signalosome complex subunit 1)

Component CSN2 (1):
LOC100836634

Component CSN3 (1):
LOC100841145

Component CSN4 (1):
LOC100834438

Component CSN5 (1):
LOC100841802

Component CSN6 (1):
- LOC100836366 (COP9 signalosome complex subunit 6a)

Component CSN7 (1):
LOC100844852

Component CSN8 (1):
LOC100825058

MapMan bin: Protein homeostasis > ubiquitin-proteasome system > ubiquitin-fold protein deconjugation > RUB deconjugation > COP9 signalosome complex
Identifier: 19.2.3.3.1
Parent bin: Protein homeostasis > ubiquitin-proteasome system > ubiquitin-fold protein deconjugation > RUB deconjugation
Child terms with annotated genes: Protein homeostasis > ubiquitin-proteasome system > ubiquitin-fold protein deconjugation > RUB deconjugation > COP9 signalosome complex > component CSN1 (2); Protein homeostasis > ubiquitin-proteasome system > ubiquitin-fold protein deconjugation > RUB deconjugation > COP9 signalosome complex > component CSN2 (1); Protein homeostasis > ubiquitin-proteasome system > ubiquitin-fold protein deconjugation > RUB deconjugation > COP9 signalosome complex > component CSN3 (1); Protein homeostasis > ubiquitin-proteasome system > ubiquitin-fold protein deconjugation > RUB deconjugation > COP9 signalosome complex > component CSN4 (1); Protein homeostasis > ubiquitin-proteasome system > ubiquitin-fold protein deconjugation > RUB deconjugation > COP9 signalosome complex > component CSN5 (1); Protein homeostasis > ubiquitin-proteasome system > ubiquitin-fold protein deconjugation > RUB deconjugation > COP9 signalosome complex > component CSN6 (1); Protein homeostasis > ubiquitin-proteasome system > ubiquitin-fold protein deconjugation > RUB deconjugation > COP9 signalosome complex > component CSN7 (1); Protein homeostasis > ubiquitin-proteasome system > ubiquitin-fold protein deconjugation > RUB deconjugation > COP9 signalosome complex > component CSN8 (1)
